# Taurine and hypotaurine metabolism - Planococcus dechangensis
KEGG pathway pdec00430
Organism: Planococcus dechangensis (Prokaryotes > Bacteria > Bacilli > Planococcus)
The steps and any description are KEGG's general ones. This genome's genes are matched to them by orthology.
Class: Metabolism > Metabolism of other amino acids

Reactions:
  L-Glutamate => 2-Oxoglutarate. L-Glutamate + NAD+ + H2O <=> 2-Oxoglutarate + Ammonia + NADH + H+ (R00243, EC 1.4.1.2). Catalysed by glutamate dehydrogenase: H1Q58_04290, H1Q58_05995.
  Taurine => 5-L-Glutamyl-taurine. (5-L-Glutamyl)-peptide + Taurine <=> Peptide + 5-L-Glutamyl-taurine (R01687, EC 2.3.2.2). Catalysed by gamma-glutamyltranspeptidase / glutathione hydrolase: H1Q58_15635.
  L-Alanine <=> Pyruvate. L-Alanine + NAD+ + H2O <=> Pyruvate + Ammonia + NADH + H+ (R00396, EC 1.4.1.1). Catalysed by alanine dehydrogenase: ald (H1Q58_06525).
